Glycerophospholipid metabolism in Kluyveromyces marxianus (part 5 of 8)
Subsystem of ecModel_batch_improved (Yeast-Species-GEMs, ec_Kluyveromyces_marxianus_GEM), a genome-scale metabolic model of Kluyveromyces marxianus. It holds 895 reactions and 35 genes.

479. MLCL (2-16:1, 3-18:0, 4-16:1):PC (1-18:1, 2-18:1) acyltransferase, mitochondrial membrane, EC 2.3.1.23
   monolysocardiolipin (2-16:1, 3-18:0, 4-16:1) + phosphatidylcholine (1-18:1, 2-18:1) → cardiolipin (1-18:1, 2-16:1, 3-18:0, 4-16:1) + 1-acylglycerophosphocholine (18:1)  (mitochondrial membrane)
   Genes: W0TJ01_KLUMD

480. CL (1-18:1, 2-16:1, 3-18:0, 4-16:1) phospholipase (3-position), mitochondrial membrane, EC 3.5.1.-
   H2O + cardiolipin (1-18:1, 2-16:1, 3-18:0, 4-16:1) → H+ + stearate + monolysocardiolipin (1-18:1, 2-16:1, 4-16:1)  (mitochondrial membrane)
   Genes: W0TBC3_KLUMD

481. MLCL (2-16:1, 3-18:0, 4-16:1):PC (1-16:0, 2-18:1) acyltransferase, mitochondrial membrane (reversible), EC 2.3.1.23
   cardiolipin (1-18:1, 2-16:1, 3-18:0, 4-16:1) + 1-acylglycerophosphocholine (16:0) → monolysocardiolipin (2-16:1, 3-18:0, 4-16:1) + phosphatidylcholine (1-16:0, 2-18:1)  (mitochondrial membrane)
   Genes: W0TJ01_KLUMD

482. MLCL (2-16:1, 3-18:0, 4-16:1):PC (1-16:0, 2-16:1) acyltransferase, mitochondrial membrane, EC 2.3.1.23
   monolysocardiolipin (2-16:1, 3-18:0, 4-16:1) + phosphatidylcholine (1-16:0, 2-16:1) → cardiolipin (1-16:1, 2-16:1, 3-18:0, 4-16:1) + 1-acylglycerophosphocholine (16:0)  (mitochondrial membrane)
   Genes: W0TJ01_KLUMD

483. CL (1-16:1, 2-16:1, 3-18:0, 4-16:1) phospholipase (3-position), mitochondrial membrane, EC 3.5.1.-
   H2O + cardiolipin (1-16:1, 2-16:1, 3-18:0, 4-16:1) → H+ + stearate + monolysocardiolipin (1-16:1, 2-16:1, 4-16:1)  (mitochondrial membrane)
   Genes: W0TBC3_KLUMD

484. MLCL (2-16:1, 3-18:0, 4-16:1):PC (1-16:0, 2-16:1) acyltransferase, mitochondrial membrane (reversible), EC 2.3.1.23
   cardiolipin (1-16:1, 2-16:1, 3-18:0, 4-16:1) + 1-acylglycerophosphocholine (16:0) → monolysocardiolipin (2-16:1, 3-18:0, 4-16:1) + phosphatidylcholine (1-16:0, 2-16:1)  (mitochondrial membrane)
   Genes: W0TJ01_KLUMD

485. MLCL (2-16:1, 3-18:0, 4-16:1):PC (1-16:1, 2-16:1) acyltransferase, mitochondrial membrane, EC 2.3.1.23
   monolysocardiolipin (2-16:1, 3-18:0, 4-16:1) + phosphatidylcholine (1-16:1, 2-16:1) → cardiolipin (1-16:1, 2-16:1, 3-18:0, 4-16:1) + 1-acylglycerophosphocholine (16:1)  (mitochondrial membrane)
   Genes: W0TJ01_KLUMD

486. MLCL (2-16:1, 3-18:0, 4-16:1):PC (1-16:1, 2-16:1) acyltransferase, mitochondrial membrane (reversible), EC 2.3.1.23
   cardiolipin (1-16:1, 2-16:1, 3-18:0, 4-16:1) + 1-acylglycerophosphocholine (16:1) → monolysocardiolipin (2-16:1, 3-18:0, 4-16:1) + phosphatidylcholine (1-16:1, 2-16:1)  (mitochondrial membrane)
   Genes: W0TJ01_KLUMD

487. MLCL (2-16:1, 3-18:0, 4-16:1):PC (1-18:0, 2-16:1) acyltransferase, mitochondrial membrane, EC 2.3.1.23
   monolysocardiolipin (2-16:1, 3-18:0, 4-16:1) + phosphatidylcholine (1-18:0, 2-16:1) → cardiolipin (1-16:1, 2-16:1, 3-18:0, 4-16:1) + 1-acylglycerophosphocholine (18:0)  (mitochondrial membrane)
   Genes: W0TJ01_KLUMD

488. MLCL (2-16:1, 3-18:0, 4-16:1):PC (1-18:0, 2-16:1) acyltransferase, mitochondrial membrane (reversible), EC 2.3.1.23
   cardiolipin (1-16:1, 2-16:1, 3-18:0, 4-16:1) + 1-acylglycerophosphocholine (18:0) → monolysocardiolipin (2-16:1, 3-18:0, 4-16:1) + phosphatidylcholine (1-18:0, 2-16:1)  (mitochondrial membrane)
   Genes: W0TJ01_KLUMD

489. MLCL (2-16:1, 3-18:0, 4-16:1):PC (1-18:1, 2-16:1) acyltransferase, mitochondrial membrane, EC 2.3.1.23
   monolysocardiolipin (2-16:1, 3-18:0, 4-16:1) + phosphatidylcholine (1-18:1, 2-16:1) → cardiolipin (1-16:1, 2-16:1, 3-18:0, 4-16:1) + 1-acylglycerophosphocholine (18:1)  (mitochondrial membrane)
   Genes: W0TJ01_KLUMD

490. MLCL (2-16:1, 3-18:0, 4-16:1):PC (1-18:1, 2-16:1) acyltransferase, mitochondrial membrane (reversible), EC 2.3.1.23
   cardiolipin (1-16:1, 2-16:1, 3-18:0, 4-16:1) + 1-acylglycerophosphocholine (18:1) → monolysocardiolipin (2-16:1, 3-18:0, 4-16:1) + phosphatidylcholine (1-18:1, 2-16:1)  (mitochondrial membrane)
   Genes: W0TJ01_KLUMD

491. MLCL (2-16:1, 3-18:0, 4-16:1):PC (1-16:0, 2-18:1) acyltransferase, mitochondrial membrane, EC 2.3.1.23
   monolysocardiolipin (2-16:1, 3-18:0, 4-16:1) + phosphatidylcholine (1-16:0, 2-18:1) → cardiolipin (1-18:1, 2-16:1, 3-18:0, 4-16:1) + 1-acylglycerophosphocholine (16:0)  (mitochondrial membrane)
   Genes: W0TJ01_KLUMD

492. MLCL (2-16:1, 3-18:0, 4-16:1):PC (1-16:1, 2-18:1) acyltransferase, mitochondrial membrane (reversible), EC 2.3.1.23
   cardiolipin (1-18:1, 2-16:1, 3-18:0, 4-16:1) + 1-acylglycerophosphocholine (16:1) → monolysocardiolipin (2-16:1, 3-18:0, 4-16:1) + phosphatidylcholine (1-16:1, 2-18:1)  (mitochondrial membrane)
   Genes: W0TJ01_KLUMD

493. MLCL (2-16:1, 3-18:0, 4-16:1):PC (1-16:1, 2-18:1) acyltransferase, mitochondrial membrane, EC 2.3.1.23
   monolysocardiolipin (2-16:1, 3-18:0, 4-16:1) + phosphatidylcholine (1-16:1, 2-18:1) → cardiolipin (1-18:1, 2-16:1, 3-18:0, 4-16:1) + 1-acylglycerophosphocholine (16:1)  (mitochondrial membrane)
   Genes: W0TJ01_KLUMD

494. MLCL (2-16:1, 3-18:0, 4-16:1):PC (1-18:0, 2-18:1) acyltransferase, mitochondrial membrane (reversible), EC 2.3.1.23
   cardiolipin (1-18:1, 2-16:1, 3-18:0, 4-16:1) + 1-acylglycerophosphocholine (18:0) → monolysocardiolipin (2-16:1, 3-18:0, 4-16:1) + phosphatidylcholine (1-18:0, 2-18:1)  (mitochondrial membrane)
   Genes: W0TJ01_KLUMD

495. MLCL (2-16:1, 3-18:0, 4-16:1):PC (1-18:0, 2-18:1) acyltransferase, mitochondrial membrane, EC 2.3.1.23
   monolysocardiolipin (2-16:1, 3-18:0, 4-16:1) + phosphatidylcholine (1-18:0, 2-18:1) → cardiolipin (1-18:1, 2-16:1, 3-18:0, 4-16:1) + 1-acylglycerophosphocholine (18:0)  (mitochondrial membrane)
   Genes: W0TJ01_KLUMD

496. MLCL (2-16:1, 3-18:0, 4-16:1):PC (1-18:1, 2-18:1) acyltransferase, mitochondrial membrane (reversible), EC 2.3.1.23
   cardiolipin (1-18:1, 2-16:1, 3-18:0, 4-16:1) + 1-acylglycerophosphocholine (18:1) → monolysocardiolipin (2-16:1, 3-18:0, 4-16:1) + phosphatidylcholine (1-18:1, 2-18:1)  (mitochondrial membrane)
   Genes: W0TJ01_KLUMD

497. MLCL (2-16:1, 3-16:0, 4-18:1):PC (1-18:1, 2-18:1) acyltransferase, mitochondrial membrane, EC 2.3.1.23
   monolysocardiolipin (2-16:1, 3-16:0, 4-18:1) + phosphatidylcholine (1-18:1, 2-18:1) → cardiolipin (1-18:1, 2-16:1, 3-16:0, 4-18:1) + 1-acylglycerophosphocholine (18:1)  (mitochondrial membrane)
   Genes: W0TJ01_KLUMD

498. CL (1-18:1, 2-16:1, 3-16:0, 4-18:1) phospholipase (3-position), mitochondrial membrane, EC 3.5.1.-
   H2O + cardiolipin (1-18:1, 2-16:1, 3-16:0, 4-18:1) → H+ + palmitate + monolysocardiolipin (1-18:1, 2-16:1, 4-18:1)  (mitochondrial membrane)
   Genes: W0TBC3_KLUMD

499. MLCL (1-18:1, 2-16:1, 4-18:1):PC (1-16:0, 2-16:1) acyltransferase, mitochondrial membrane, EC 2.3.1.23
   monolysocardiolipin (1-18:1, 2-16:1, 4-18:1) + phosphatidylcholine (1-16:0, 2-16:1) → cardiolipin (1-18:1, 2-16:1, 3-16:1, 4-18:1) + 1-acylglycerophosphocholine (16:0)  (mitochondrial membrane)
   Genes: W0TJ01_KLUMD

500. MLCL (2-16:1, 3-16:1, 4-18:1):PC (1-16:0, 2-18:1) acyltransferase, mitochondrial membrane (reversible), EC 2.3.1.23
   cardiolipin (1-18:1, 2-16:1, 3-16:1, 4-18:1) + 1-acylglycerophosphocholine (16:0) → monolysocardiolipin (2-16:1, 3-16:1, 4-18:1) + phosphatidylcholine (1-16:0, 2-18:1)  (mitochondrial membrane)
   Genes: W0TJ01_KLUMD

501. MLCL (2-16:1, 3-16:1, 4-18:1):PC (1-16:0, 2-16:1) acyltransferase, mitochondrial membrane, EC 2.3.1.23
   monolysocardiolipin (2-16:1, 3-16:1, 4-18:1) + phosphatidylcholine (1-16:0, 2-16:1) → cardiolipin (1-16:1, 2-16:1, 3-16:1, 4-18:1) + 1-acylglycerophosphocholine (16:0)  (mitochondrial membrane)
   Genes: W0TJ01_KLUMD

502. MLCL (2-16:1, 3-16:1, 4-18:1):PC (1-16:0, 2-16:1) acyltransferase, mitochondrial membrane (reversible), EC 2.3.1.23
   cardiolipin (1-16:1, 2-16:1, 3-16:1, 4-18:1) + 1-acylglycerophosphocholine (16:0) → monolysocardiolipin (2-16:1, 3-16:1, 4-18:1) + phosphatidylcholine (1-16:0, 2-16:1)  (mitochondrial membrane)
   Genes: W0TJ01_KLUMD

503. MLCL (2-16:1, 3-16:1, 4-18:1):PC (1-16:1, 2-16:1) acyltransferase, mitochondrial membrane, EC 2.3.1.23
   monolysocardiolipin (2-16:1, 3-16:1, 4-18:1) + phosphatidylcholine (1-16:1, 2-16:1) → cardiolipin (1-16:1, 2-16:1, 3-16:1, 4-18:1) + 1-acylglycerophosphocholine (16:1)  (mitochondrial membrane)
   Genes: W0TJ01_KLUMD

504. MLCL (2-16:1, 3-16:1, 4-18:1):PC (1-16:1, 2-16:1) acyltransferase, mitochondrial membrane (reversible), EC 2.3.1.23
   cardiolipin (1-16:1, 2-16:1, 3-16:1, 4-18:1) + 1-acylglycerophosphocholine (16:1) → monolysocardiolipin (2-16:1, 3-16:1, 4-18:1) + phosphatidylcholine (1-16:1, 2-16:1)  (mitochondrial membrane)
   Genes: W0TJ01_KLUMD

505. MLCL (2-16:1, 3-16:1, 4-18:1):PC (1-18:0, 2-16:1) acyltransferase, mitochondrial membrane, EC 2.3.1.23
   monolysocardiolipin (2-16:1, 3-16:1, 4-18:1) + phosphatidylcholine (1-18:0, 2-16:1) → cardiolipin (1-16:1, 2-16:1, 3-16:1, 4-18:1) + 1-acylglycerophosphocholine (18:0)  (mitochondrial membrane)
   Genes: W0TJ01_KLUMD

506. MLCL (2-16:1, 3-16:1, 4-18:1):PC (1-18:0, 2-16:1) acyltransferase, mitochondrial membrane (reversible), EC 2.3.1.23
   cardiolipin (1-16:1, 2-16:1, 3-16:1, 4-18:1) + 1-acylglycerophosphocholine (18:0) → monolysocardiolipin (2-16:1, 3-16:1, 4-18:1) + phosphatidylcholine (1-18:0, 2-16:1)  (mitochondrial membrane)
   Genes: W0TJ01_KLUMD

507. MLCL (2-16:1, 3-16:1, 4-18:1):PC (1-18:1, 2-16:1) acyltransferase, mitochondrial membrane, EC 2.3.1.23
   monolysocardiolipin (2-16:1, 3-16:1, 4-18:1) + phosphatidylcholine (1-18:1, 2-16:1) → cardiolipin (1-16:1, 2-16:1, 3-16:1, 4-18:1) + 1-acylglycerophosphocholine (18:1)  (mitochondrial membrane)
   Genes: W0TJ01_KLUMD

508. MLCL (2-16:1, 3-16:1, 4-18:1):PC (1-18:1, 2-16:1) acyltransferase, mitochondrial membrane (reversible), EC 2.3.1.23
   cardiolipin (1-16:1, 2-16:1, 3-16:1, 4-18:1) + 1-acylglycerophosphocholine (18:1) → monolysocardiolipin (2-16:1, 3-16:1, 4-18:1) + phosphatidylcholine (1-18:1, 2-16:1)  (mitochondrial membrane)
   Genes: W0TJ01_KLUMD

509. MLCL (2-16:1, 3-16:1, 4-18:1):PC (1-16:0, 2-18:1) acyltransferase, mitochondrial membrane, EC 2.3.1.23
   monolysocardiolipin (2-16:1, 3-16:1, 4-18:1) + phosphatidylcholine (1-16:0, 2-18:1) → cardiolipin (1-18:1, 2-16:1, 3-16:1, 4-18:1) + 1-acylglycerophosphocholine (16:0)  (mitochondrial membrane)
   Genes: W0TJ01_KLUMD

510. MLCL (2-16:1, 3-16:1, 4-18:1):PC (1-16:1, 2-18:1) acyltransferase, mitochondrial membrane (reversible), EC 2.3.1.23
   cardiolipin (1-18:1, 2-16:1, 3-16:1, 4-18:1) + 1-acylglycerophosphocholine (16:1) → monolysocardiolipin (2-16:1, 3-16:1, 4-18:1) + phosphatidylcholine (1-16:1, 2-18:1)  (mitochondrial membrane)
   Genes: W0TJ01_KLUMD

511. MLCL (2-16:1, 3-16:1, 4-18:1):PC (1-16:1, 2-18:1) acyltransferase, mitochondrial membrane, EC 2.3.1.23
   monolysocardiolipin (2-16:1, 3-16:1, 4-18:1) + phosphatidylcholine (1-16:1, 2-18:1) → cardiolipin (1-18:1, 2-16:1, 3-16:1, 4-18:1) + 1-acylglycerophosphocholine (16:1)  (mitochondrial membrane)
   Genes: W0TJ01_KLUMD

512. MLCL (2-16:1, 3-16:1, 4-18:1):PC (1-18:0, 2-18:1) acyltransferase, mitochondrial membrane (reversible), EC 2.3.1.23
   cardiolipin (1-18:1, 2-16:1, 3-16:1, 4-18:1) + 1-acylglycerophosphocholine (18:0) → monolysocardiolipin (2-16:1, 3-16:1, 4-18:1) + phosphatidylcholine (1-18:0, 2-18:1)  (mitochondrial membrane)
   Genes: W0TJ01_KLUMD

513. MLCL (2-16:1, 3-16:1, 4-18:1):PC (1-18:0, 2-18:1) acyltransferase, mitochondrial membrane, EC 2.3.1.23
   monolysocardiolipin (2-16:1, 3-16:1, 4-18:1) + phosphatidylcholine (1-18:0, 2-18:1) → cardiolipin (1-18:1, 2-16:1, 3-16:1, 4-18:1) + 1-acylglycerophosphocholine (18:0)  (mitochondrial membrane)
   Genes: W0TJ01_KLUMD

514. MLCL (2-16:1, 3-16:1, 4-18:1):PC (1-18:1, 2-18:1) acyltransferase, mitochondrial membrane (reversible), EC 2.3.1.23
   cardiolipin (1-18:1, 2-16:1, 3-16:1, 4-18:1) + 1-acylglycerophosphocholine (18:1) → monolysocardiolipin (2-16:1, 3-16:1, 4-18:1) + phosphatidylcholine (1-18:1, 2-18:1)  (mitochondrial membrane)
   Genes: W0TJ01_KLUMD

515. MLCL (2-16:1, 3-16:1, 4-18:1):PC (1-18:1, 2-18:1) acyltransferase, mitochondrial membrane, EC 2.3.1.23
   monolysocardiolipin (2-16:1, 3-16:1, 4-18:1) + phosphatidylcholine (1-18:1, 2-18:1) → cardiolipin (1-18:1, 2-16:1, 3-16:1, 4-18:1) + 1-acylglycerophosphocholine (18:1)  (mitochondrial membrane)
   Genes: W0TJ01_KLUMD

516. MLCL (1-18:1, 2-16:1, 4-18:1):PC (1-16:0, 2-16:1) acyltransferase, mitochondrial membrane (reversible), EC 2.3.1.23
   cardiolipin (1-18:1, 2-16:1, 3-16:1, 4-18:1) + 1-acylglycerophosphocholine (16:0) → monolysocardiolipin (1-18:1, 2-16:1, 4-18:1) + phosphatidylcholine (1-16:0, 2-16:1)  (mitochondrial membrane)
   Genes: W0TJ01_KLUMD

517. MLCL (1-18:1, 2-16:1, 4-18:1):PC (1-16:1, 2-16:1) acyltransferase, mitochondrial membrane, EC 2.3.1.23
   monolysocardiolipin (1-18:1, 2-16:1, 4-18:1) + phosphatidylcholine (1-16:1, 2-16:1) → cardiolipin (1-18:1, 2-16:1, 3-16:1, 4-18:1) + 1-acylglycerophosphocholine (16:1)  (mitochondrial membrane)
   Genes: W0TJ01_KLUMD

518. MLCL (1-18:1, 2-16:1, 4-18:1):PC (1-16:1, 2-16:1) acyltransferase, mitochondrial membrane (reversible), EC 2.3.1.23
   cardiolipin (1-18:1, 2-16:1, 3-16:1, 4-18:1) + 1-acylglycerophosphocholine (16:1) → monolysocardiolipin (1-18:1, 2-16:1, 4-18:1) + phosphatidylcholine (1-16:1, 2-16:1)  (mitochondrial membrane)
   Genes: W0TJ01_KLUMD

519. MLCL (1-18:1, 2-16:1, 4-18:1):PC (1-18:0, 2-16:1) acyltransferase, mitochondrial membrane, EC 2.3.1.23
   monolysocardiolipin (1-18:1, 2-16:1, 4-18:1) + phosphatidylcholine (1-18:0, 2-16:1) → cardiolipin (1-18:1, 2-16:1, 3-16:1, 4-18:1) + 1-acylglycerophosphocholine (18:0)  (mitochondrial membrane)
   Genes: W0TJ01_KLUMD

520. MLCL (1-18:1, 2-16:1, 4-18:1):PC (1-18:0, 2-16:1) acyltransferase, mitochondrial membrane (reversible), EC 2.3.1.23
   cardiolipin (1-18:1, 2-16:1, 3-16:1, 4-18:1) + 1-acylglycerophosphocholine (18:0) → monolysocardiolipin (1-18:1, 2-16:1, 4-18:1) + phosphatidylcholine (1-18:0, 2-16:1)  (mitochondrial membrane)
   Genes: W0TJ01_KLUMD

521. MLCL (1-18:1, 2-16:1, 4-18:1):PC (1-18:1, 2-16:1) acyltransferase, mitochondrial membrane, EC 2.3.1.23
   monolysocardiolipin (1-18:1, 2-16:1, 4-18:1) + phosphatidylcholine (1-18:1, 2-16:1) → cardiolipin (1-18:1, 2-16:1, 3-16:1, 4-18:1) + 1-acylglycerophosphocholine (18:1)  (mitochondrial membrane)
   Genes: W0TJ01_KLUMD

522. MLCL (1-18:1, 2-16:1, 4-18:1):PC (1-18:1, 2-16:1) acyltransferase, mitochondrial membrane (reversible), EC 2.3.1.23
   cardiolipin (1-18:1, 2-16:1, 3-16:1, 4-18:1) + 1-acylglycerophosphocholine (18:1) → monolysocardiolipin (1-18:1, 2-16:1, 4-18:1) + phosphatidylcholine (1-18:1, 2-16:1)  (mitochondrial membrane)
   Genes: W0TJ01_KLUMD

523. MLCL (1-18:1, 2-16:1, 4-18:1):PC (1-16:0, 2-18:1) acyltransferase, mitochondrial membrane, EC 2.3.1.23
   monolysocardiolipin (1-18:1, 2-16:1, 4-18:1) + phosphatidylcholine (1-16:0, 2-18:1) → 1-acylglycerophosphocholine (16:0) + cardiolipin (1-18:1, 2-16:1, 3-18:1, 4-18:1)  (mitochondrial membrane)
   Genes: W0TJ01_KLUMD

524. MLCL (2-16:1, 3-16:0, 4-16:1):PC (1-16:0, 2-16:1) acyltransferase, mitochondrial membrane (reversible), EC 2.3.1.23
   cardiolipin (1-16:1, 2-16:1, 3-16:0, 4-16:1) + 1-acylglycerophosphocholine (16:0) → monolysocardiolipin (2-16:1, 3-16:0, 4-16:1) + phosphatidylcholine (1-16:0, 2-16:1)  (mitochondrial membrane)
   Genes: W0TJ01_KLUMD

525. MLCL (2-16:1, 3-16:0, 4-16:1):PC (1-16:1, 2-16:1) acyltransferase, mitochondrial membrane, EC 2.3.1.23
   monolysocardiolipin (2-16:1, 3-16:0, 4-16:1) + phosphatidylcholine (1-16:1, 2-16:1) → cardiolipin (1-16:1, 2-16:1, 3-16:0, 4-16:1) + 1-acylglycerophosphocholine (16:1)  (mitochondrial membrane)
   Genes: W0TJ01_KLUMD

526. MLCL (2-16:1, 3-16:0, 4-16:1):PC (1-16:1, 2-16:1) acyltransferase, mitochondrial membrane (reversible), EC 2.3.1.23
   cardiolipin (1-16:1, 2-16:1, 3-16:0, 4-16:1) + 1-acylglycerophosphocholine (16:1) → monolysocardiolipin (2-16:1, 3-16:0, 4-16:1) + phosphatidylcholine (1-16:1, 2-16:1)  (mitochondrial membrane)
   Genes: W0TJ01_KLUMD

527. MLCL (2-16:1, 3-16:0, 4-16:1):PC (1-18:0, 2-16:1) acyltransferase, mitochondrial membrane, EC 2.3.1.23
   monolysocardiolipin (2-16:1, 3-16:0, 4-16:1) + phosphatidylcholine (1-18:0, 2-16:1) → cardiolipin (1-16:1, 2-16:1, 3-16:0, 4-16:1) + 1-acylglycerophosphocholine (18:0)  (mitochondrial membrane)
   Genes: W0TJ01_KLUMD

528. MLCL (2-16:1, 3-16:0, 4-16:1):PC (1-18:0, 2-16:1) acyltransferase, mitochondrial membrane (reversible), EC 2.3.1.23
   cardiolipin (1-16:1, 2-16:1, 3-16:0, 4-16:1) + 1-acylglycerophosphocholine (18:0) → monolysocardiolipin (2-16:1, 3-16:0, 4-16:1) + phosphatidylcholine (1-18:0, 2-16:1)  (mitochondrial membrane)
   Genes: W0TJ01_KLUMD

529. MLCL (2-16:1, 3-16:0, 4-16:1):PC (1-18:1, 2-16:1) acyltransferase, mitochondrial membrane, EC 2.3.1.23
   monolysocardiolipin (2-16:1, 3-16:0, 4-16:1) + phosphatidylcholine (1-18:1, 2-16:1) → cardiolipin (1-16:1, 2-16:1, 3-16:0, 4-16:1) + 1-acylglycerophosphocholine (18:1)  (mitochondrial membrane)
   Genes: W0TJ01_KLUMD

530. MLCL (2-16:1, 3-16:0, 4-16:1):PC (1-18:1, 2-16:1) acyltransferase, mitochondrial membrane (reversible), EC 2.3.1.23
   cardiolipin (1-16:1, 2-16:1, 3-16:0, 4-16:1) + 1-acylglycerophosphocholine (18:1) → monolysocardiolipin (2-16:1, 3-16:0, 4-16:1) + phosphatidylcholine (1-18:1, 2-16:1)  (mitochondrial membrane)
   Genes: W0TJ01_KLUMD

531. MLCL (2-16:1, 3-16:0, 4-16:1):PC (1-16:0, 2-18:1) acyltransferase, mitochondrial membrane, EC 2.3.1.23
   monolysocardiolipin (2-16:1, 3-16:0, 4-16:1) + phosphatidylcholine (1-16:0, 2-18:1) → cardiolipin (1-18:1, 2-16:1, 3-16:0, 4-16:1) + 1-acylglycerophosphocholine (16:0)  (mitochondrial membrane)
   Genes: W0TJ01_KLUMD

532. MLCL (2-16:1, 3-16:0, 4-16:1):PC (1-16:0, 2-18:1) acyltransferase, mitochondrial membrane (reversible), EC 2.3.1.23
   cardiolipin (1-18:1, 2-16:1, 3-16:0, 4-16:1) + 1-acylglycerophosphocholine (16:0) → monolysocardiolipin (2-16:1, 3-16:0, 4-16:1) + phosphatidylcholine (1-16:0, 2-18:1)  (mitochondrial membrane)
   Genes: W0TJ01_KLUMD

533. MLCL (2-16:1, 3-16:0, 4-16:1):PC (1-16:1, 2-18:1) acyltransferase, mitochondrial membrane, EC 2.3.1.23
   monolysocardiolipin (2-16:1, 3-16:0, 4-16:1) + phosphatidylcholine (1-16:1, 2-18:1) → cardiolipin (1-18:1, 2-16:1, 3-16:0, 4-16:1) + 1-acylglycerophosphocholine (16:1)  (mitochondrial membrane)
   Genes: W0TJ01_KLUMD

534. MLCL (2-16:1, 3-16:0, 4-16:1):PC (1-16:1, 2-18:1) acyltransferase, mitochondrial membrane (reversible), EC 2.3.1.23
   cardiolipin (1-18:1, 2-16:1, 3-16:0, 4-16:1) + 1-acylglycerophosphocholine (16:1) → monolysocardiolipin (2-16:1, 3-16:0, 4-16:1) + phosphatidylcholine (1-16:1, 2-18:1)  (mitochondrial membrane)
   Genes: W0TJ01_KLUMD

535. MLCL (2-16:1, 3-16:0, 4-16:1):PC (1-18:0, 2-18:1) acyltransferase, mitochondrial membrane, EC 2.3.1.23
   monolysocardiolipin (2-16:1, 3-16:0, 4-16:1) + phosphatidylcholine (1-18:0, 2-18:1) → cardiolipin (1-18:1, 2-16:1, 3-16:0, 4-16:1) + 1-acylglycerophosphocholine (18:0)  (mitochondrial membrane)
   Genes: W0TJ01_KLUMD

536. MLCL (2-16:1, 3-16:0, 4-16:1):PC (1-18:0, 2-18:1) acyltransferase, mitochondrial membrane (reversible), EC 2.3.1.23
   cardiolipin (1-18:1, 2-16:1, 3-16:0, 4-16:1) + 1-acylglycerophosphocholine (18:0) → monolysocardiolipin (2-16:1, 3-16:0, 4-16:1) + phosphatidylcholine (1-18:0, 2-18:1)  (mitochondrial membrane)
   Genes: W0TJ01_KLUMD

537. MLCL (2-16:1, 3-16:0, 4-18:1):PC (1-18:0, 2-18:1) acyltransferase, mitochondrial membrane, EC 2.3.1.23
   monolysocardiolipin (2-16:1, 3-16:0, 4-18:1) + phosphatidylcholine (1-18:0, 2-18:1) → cardiolipin (1-18:1, 2-16:1, 3-16:0, 4-18:1) + 1-acylglycerophosphocholine (18:0)  (mitochondrial membrane)
   Genes: W0TJ01_KLUMD

538. MLCL (2-16:1, 3-16:0, 4-18:1):PC (1-16:0, 2-18:1) acyltransferase, mitochondrial membrane (reversible), EC 2.3.1.23
   cardiolipin (1-18:1, 2-16:1, 3-16:0, 4-18:1) + 1-acylglycerophosphocholine (16:0) → monolysocardiolipin (2-16:1, 3-16:0, 4-18:1) + phosphatidylcholine (1-16:0, 2-18:1)  (mitochondrial membrane)
   Genes: W0TJ01_KLUMD

539. MLCL (2-16:1, 3-16:0, 4-18:1):PC (1-16:0, 2-16:1) acyltransferase, mitochondrial membrane, EC 2.3.1.23
   monolysocardiolipin (2-16:1, 3-16:0, 4-18:1) + phosphatidylcholine (1-16:0, 2-16:1) → cardiolipin (1-16:1, 2-16:1, 3-16:0, 4-18:1) + 1-acylglycerophosphocholine (16:0)  (mitochondrial membrane)
   Genes: W0TJ01_KLUMD

540. CL (1-16:1, 2-16:1, 3-16:0, 4-18:1) phospholipase (3-position), mitochondrial membrane, EC 3.5.1.-
   H2O + cardiolipin (1-16:1, 2-16:1, 3-16:0, 4-18:1) → H+ + palmitate + monolysocardiolipin (1-16:1, 2-16:1, 4-18:1)  (mitochondrial membrane)
   Genes: W0TBC3_KLUMD

541. MLCL (1-16:1, 2-16:1, 4-18:1):PC (1-16:0, 2-16:1) acyltransferase, mitochondrial membrane, EC 2.3.1.23
   monolysocardiolipin (1-16:1, 2-16:1, 4-18:1) + phosphatidylcholine (1-16:0, 2-16:1) → cardiolipin (1-16:1, 2-16:1, 3-16:1, 4-18:1) + 1-acylglycerophosphocholine (16:0)  (mitochondrial membrane)
   Genes: W0TJ01_KLUMD

542. MLCL (1-16:1, 2-16:1, 4-18:1):PC (1-16:0, 2-16:1) acyltransferase, mitochondrial membrane (reversible), EC 2.3.1.23
   cardiolipin (1-16:1, 2-16:1, 3-16:1, 4-18:1) + 1-acylglycerophosphocholine (16:0) → monolysocardiolipin (1-16:1, 2-16:1, 4-18:1) + phosphatidylcholine (1-16:0, 2-16:1)  (mitochondrial membrane)
   Genes: W0TJ01_KLUMD

543. MLCL (1-16:1, 2-16:1, 4-18:1):PC (1-16:1, 2-16:1) acyltransferase, mitochondrial membrane, EC 2.3.1.23
   monolysocardiolipin (1-16:1, 2-16:1, 4-18:1) + phosphatidylcholine (1-16:1, 2-16:1) → cardiolipin (1-16:1, 2-16:1, 3-16:1, 4-18:1) + 1-acylglycerophosphocholine (16:1)  (mitochondrial membrane)
   Genes: W0TJ01_KLUMD

544. MLCL (1-16:1, 2-16:1, 4-18:1):PC (1-16:1, 2-16:1) acyltransferase, mitochondrial membrane (reversible), EC 2.3.1.23
   cardiolipin (1-16:1, 2-16:1, 3-16:1, 4-18:1) + 1-acylglycerophosphocholine (16:1) → monolysocardiolipin (1-16:1, 2-16:1, 4-18:1) + phosphatidylcholine (1-16:1, 2-16:1)  (mitochondrial membrane)
   Genes: W0TJ01_KLUMD

545. MLCL (1-16:1, 2-16:1, 4-18:1):PC (1-18:0, 2-16:1) acyltransferase, mitochondrial membrane, EC 2.3.1.23
   monolysocardiolipin (1-16:1, 2-16:1, 4-18:1) + phosphatidylcholine (1-18:0, 2-16:1) → cardiolipin (1-16:1, 2-16:1, 3-16:1, 4-18:1) + 1-acylglycerophosphocholine (18:0)  (mitochondrial membrane)
   Genes: W0TJ01_KLUMD

546. MLCL (1-16:1, 2-16:1, 4-18:1):PC (1-18:0, 2-16:1) acyltransferase, mitochondrial membrane (reversible), EC 2.3.1.23
   cardiolipin (1-16:1, 2-16:1, 3-16:1, 4-18:1) + 1-acylglycerophosphocholine (18:0) → monolysocardiolipin (1-16:1, 2-16:1, 4-18:1) + phosphatidylcholine (1-18:0, 2-16:1)  (mitochondrial membrane)
   Genes: W0TJ01_KLUMD

547. MLCL (1-16:1, 2-16:1, 4-18:1):PC (1-18:1, 2-16:1) acyltransferase, mitochondrial membrane, EC 2.3.1.23
   monolysocardiolipin (1-16:1, 2-16:1, 4-18:1) + phosphatidylcholine (1-18:1, 2-16:1) → cardiolipin (1-16:1, 2-16:1, 3-16:1, 4-18:1) + 1-acylglycerophosphocholine (18:1)  (mitochondrial membrane)
   Genes: W0TJ01_KLUMD

548. MLCL (1-16:1, 2-16:1, 4-18:1):PC (1-18:1, 2-16:1) acyltransferase, mitochondrial membrane (reversible), EC 2.3.1.23
   cardiolipin (1-16:1, 2-16:1, 3-16:1, 4-18:1) + 1-acylglycerophosphocholine (18:1) → monolysocardiolipin (1-16:1, 2-16:1, 4-18:1) + phosphatidylcholine (1-18:1, 2-16:1)  (mitochondrial membrane)
   Genes: W0TJ01_KLUMD

549. MLCL (1-16:1, 2-16:1, 4-18:1):PC (1-16:0, 2-18:1) acyltransferase, mitochondrial membrane, EC 2.3.1.23
   monolysocardiolipin (1-16:1, 2-16:1, 4-18:1) + phosphatidylcholine (1-16:0, 2-18:1) → 1-acylglycerophosphocholine (16:0) + cardiolipin (1-16:1, 2-16:1, 3-18:1, 4-18:1)  (mitochondrial membrane)
   Genes: W0TJ01_KLUMD

550. MLCL (2-16:1, 3-16:0, 4-18:1):PC (1-16:0, 2-16:1) acyltransferase, mitochondrial membrane (reversible), EC 2.3.1.23
   cardiolipin (1-16:1, 2-16:1, 3-16:0, 4-18:1) + 1-acylglycerophosphocholine (16:0) → monolysocardiolipin (2-16:1, 3-16:0, 4-18:1) + phosphatidylcholine (1-16:0, 2-16:1)  (mitochondrial membrane)
   Genes: W0TJ01_KLUMD

551. MLCL (2-16:1, 3-16:0, 4-18:1):PC (1-16:1, 2-16:1) acyltransferase, mitochondrial membrane, EC 2.3.1.23
   monolysocardiolipin (2-16:1, 3-16:0, 4-18:1) + phosphatidylcholine (1-16:1, 2-16:1) → cardiolipin (1-16:1, 2-16:1, 3-16:0, 4-18:1) + 1-acylglycerophosphocholine (16:1)  (mitochondrial membrane)
   Genes: W0TJ01_KLUMD

552. MLCL (2-16:1, 3-16:0, 4-18:1):PC (1-16:1, 2-16:1) acyltransferase, mitochondrial membrane (reversible), EC 2.3.1.23
   cardiolipin (1-16:1, 2-16:1, 3-16:0, 4-18:1) + 1-acylglycerophosphocholine (16:1) → monolysocardiolipin (2-16:1, 3-16:0, 4-18:1) + phosphatidylcholine (1-16:1, 2-16:1)  (mitochondrial membrane)
   Genes: W0TJ01_KLUMD

553. MLCL (2-16:1, 3-16:0, 4-18:1):PC (1-18:0, 2-16:1) acyltransferase, mitochondrial membrane, EC 2.3.1.23
   monolysocardiolipin (2-16:1, 3-16:0, 4-18:1) + phosphatidylcholine (1-18:0, 2-16:1) → cardiolipin (1-16:1, 2-16:1, 3-16:0, 4-18:1) + 1-acylglycerophosphocholine (18:0)  (mitochondrial membrane)
   Genes: W0TJ01_KLUMD

554. MLCL (2-16:1, 3-16:0, 4-18:1):PC (1-18:0, 2-16:1) acyltransferase, mitochondrial membrane (reversible), EC 2.3.1.23
   cardiolipin (1-16:1, 2-16:1, 3-16:0, 4-18:1) + 1-acylglycerophosphocholine (18:0) → monolysocardiolipin (2-16:1, 3-16:0, 4-18:1) + phosphatidylcholine (1-18:0, 2-16:1)  (mitochondrial membrane)
   Genes: W0TJ01_KLUMD

555. MLCL (2-16:1, 3-16:0, 4-18:1):PC (1-18:1, 2-16:1) acyltransferase, mitochondrial membrane, EC 2.3.1.23
   monolysocardiolipin (2-16:1, 3-16:0, 4-18:1) + phosphatidylcholine (1-18:1, 2-16:1) → cardiolipin (1-16:1, 2-16:1, 3-16:0, 4-18:1) + 1-acylglycerophosphocholine (18:1)  (mitochondrial membrane)
   Genes: W0TJ01_KLUMD

556. MLCL (2-16:1, 3-16:0, 4-18:1):PC (1-18:1, 2-16:1) acyltransferase, mitochondrial membrane (reversible), EC 2.3.1.23
   cardiolipin (1-16:1, 2-16:1, 3-16:0, 4-18:1) + 1-acylglycerophosphocholine (18:1) → monolysocardiolipin (2-16:1, 3-16:0, 4-18:1) + phosphatidylcholine (1-18:1, 2-16:1)  (mitochondrial membrane)
   Genes: W0TJ01_KLUMD

557. MLCL (2-16:1, 3-16:0, 4-18:1):PC (1-16:0, 2-18:1) acyltransferase, mitochondrial membrane, EC 2.3.1.23
   monolysocardiolipin (2-16:1, 3-16:0, 4-18:1) + phosphatidylcholine (1-16:0, 2-18:1) → cardiolipin (1-18:1, 2-16:1, 3-16:0, 4-18:1) + 1-acylglycerophosphocholine (16:0)  (mitochondrial membrane)
   Genes: W0TJ01_KLUMD

558. MLCL (2-16:1, 3-16:0, 4-18:1):PC (1-16:1, 2-18:1) acyltransferase, mitochondrial membrane (reversible), EC 2.3.1.23
   cardiolipin (1-18:1, 2-16:1, 3-16:0, 4-18:1) + 1-acylglycerophosphocholine (16:1) → monolysocardiolipin (2-16:1, 3-16:0, 4-18:1) + phosphatidylcholine (1-16:1, 2-18:1)  (mitochondrial membrane)
   Genes: W0TJ01_KLUMD

559. MLCL (2-16:1, 3-16:0, 4-18:1):PC (1-16:1, 2-18:1) acyltransferase, mitochondrial membrane, EC 2.3.1.23
   monolysocardiolipin (2-16:1, 3-16:0, 4-18:1) + phosphatidylcholine (1-16:1, 2-18:1) → cardiolipin (1-18:1, 2-16:1, 3-16:0, 4-18:1) + 1-acylglycerophosphocholine (16:1)  (mitochondrial membrane)
   Genes: W0TJ01_KLUMD

560. MLCL (2-16:1, 3-16:0, 4-18:1):PC (1-18:0, 2-18:1) acyltransferase, mitochondrial membrane (reversible), EC 2.3.1.23
   cardiolipin (1-18:1, 2-16:1, 3-16:0, 4-18:1) + 1-acylglycerophosphocholine (18:0) → monolysocardiolipin (2-16:1, 3-16:0, 4-18:1) + phosphatidylcholine (1-18:0, 2-18:1)  (mitochondrial membrane)
   Genes: W0TJ01_KLUMD

561. MLCL (2-18:1, 3-16:0, 4-16:1):PC (1-18:0, 2-18:1) acyltransferase, mitochondrial membrane, EC 2.3.1.23
   monolysocardiolipin (2-18:1, 3-16:0, 4-16:1) + phosphatidylcholine (1-18:0, 2-18:1) → 1-acylglycerophosphocholine (18:0) + cardiolipin (1-18:1, 2-18:1, 3-16:0, 4-16:1)  (mitochondrial membrane)
   Genes: W0TJ01_KLUMD

562. MLCL (2-18:1, 3-16:0, 4-16:1):PC (1-18:0, 2-16:1) acyltransferase, mitochondrial membrane (reversible), EC 2.3.1.23
   cardiolipin (1-16:1, 2-18:1, 3-16:0, 4-16:1) + 1-acylglycerophosphocholine (18:0) → monolysocardiolipin (2-18:1, 3-16:0, 4-16:1) + phosphatidylcholine (1-18:0, 2-16:1)  (mitochondrial membrane)
   Genes: W0TJ01_KLUMD

563. MLCL (2-18:1, 3-16:0, 4-16:1):PC (1-16:0, 2-16:1) acyltransferase, mitochondrial membrane, EC 2.3.1.23
   monolysocardiolipin (2-18:1, 3-16:0, 4-16:1) + phosphatidylcholine (1-16:0, 2-16:1) → cardiolipin (1-16:1, 2-18:1, 3-16:0, 4-16:1) + 1-acylglycerophosphocholine (16:0)  (mitochondrial membrane)
   Genes: W0TJ01_KLUMD

564. CL (1-16:1, 2-18:1, 3-16:0, 4-16:1) phospholipase (3-position), mitochondrial membrane, EC 3.5.1.-
   H2O + cardiolipin (1-16:1, 2-18:1, 3-16:0, 4-16:1) → H+ + palmitate + monolysocardiolipin (1-16:1, 2-18:1, 4-16:1)  (mitochondrial membrane)
   Genes: W0TBC3_KLUMD

565. MLCL (1-16:1, 2-18:1, 4-16:1):PC (1-16:0, 2-16:1) acyltransferase, mitochondrial membrane, EC 2.3.1.23
   monolysocardiolipin (1-16:1, 2-18:1, 4-16:1) + phosphatidylcholine (1-16:0, 2-16:1) → cardiolipin (1-16:1, 2-18:1, 3-16:1, 4-16:1) + 1-acylglycerophosphocholine (16:0)  (mitochondrial membrane)
   Genes: W0TJ01_KLUMD

566. MLCL (2-18:1, 3-16:1, 4-16:1):PC (1-16:0, 2-16:1) acyltransferase, mitochondrial membrane (reversible), EC 2.3.1.23
   cardiolipin (1-16:1, 2-18:1, 3-16:1, 4-16:1) + 1-acylglycerophosphocholine (16:0) → monolysocardiolipin (2-18:1, 3-16:1, 4-16:1) + phosphatidylcholine (1-16:0, 2-16:1)  (mitochondrial membrane)
   Genes: W0TJ01_KLUMD

567. MLCL (2-18:1, 3-16:1, 4-16:1):PC (1-16:0, 2-16:1) acyltransferase, mitochondrial membrane, EC 2.3.1.23
   monolysocardiolipin (2-18:1, 3-16:1, 4-16:1) + phosphatidylcholine (1-16:0, 2-16:1) → cardiolipin (1-16:1, 2-18:1, 3-16:1, 4-16:1) + 1-acylglycerophosphocholine (16:0)  (mitochondrial membrane)
   Genes: W0TJ01_KLUMD

568. MLCL (2-18:1, 3-16:1, 4-16:1):PC (1-16:1, 2-16:1) acyltransferase, mitochondrial membrane (reversible), EC 2.3.1.23
   cardiolipin (1-16:1, 2-18:1, 3-16:1, 4-16:1) + 1-acylglycerophosphocholine (16:1) → monolysocardiolipin (2-18:1, 3-16:1, 4-16:1) + phosphatidylcholine (1-16:1, 2-16:1)  (mitochondrial membrane)
   Genes: W0TJ01_KLUMD

569. MLCL (2-18:1, 3-16:1, 4-16:1):PC (1-16:1, 2-16:1) acyltransferase, mitochondrial membrane, EC 2.3.1.23
   monolysocardiolipin (2-18:1, 3-16:1, 4-16:1) + phosphatidylcholine (1-16:1, 2-16:1) → cardiolipin (1-16:1, 2-18:1, 3-16:1, 4-16:1) + 1-acylglycerophosphocholine (16:1)  (mitochondrial membrane)
   Genes: W0TJ01_KLUMD

570. MLCL (2-18:1, 3-16:1, 4-16:1):PC (1-18:0, 2-16:1) acyltransferase, mitochondrial membrane (reversible), EC 2.3.1.23
   cardiolipin (1-16:1, 2-18:1, 3-16:1, 4-16:1) + 1-acylglycerophosphocholine (18:0) → monolysocardiolipin (2-18:1, 3-16:1, 4-16:1) + phosphatidylcholine (1-18:0, 2-16:1)  (mitochondrial membrane)
   Genes: W0TJ01_KLUMD

571. MLCL (2-18:1, 3-16:1, 4-16:1):PC (1-18:0, 2-16:1) acyltransferase, mitochondrial membrane, EC 2.3.1.23
   monolysocardiolipin (2-18:1, 3-16:1, 4-16:1) + phosphatidylcholine (1-18:0, 2-16:1) → cardiolipin (1-16:1, 2-18:1, 3-16:1, 4-16:1) + 1-acylglycerophosphocholine (18:0)  (mitochondrial membrane)
   Genes: W0TJ01_KLUMD

572. MLCL (2-18:1, 3-16:1, 4-16:1):PC (1-18:1, 2-16:1) acyltransferase, mitochondrial membrane (reversible), EC 2.3.1.23
   cardiolipin (1-16:1, 2-18:1, 3-16:1, 4-16:1) + 1-acylglycerophosphocholine (18:1) → monolysocardiolipin (2-18:1, 3-16:1, 4-16:1) + phosphatidylcholine (1-18:1, 2-16:1)  (mitochondrial membrane)
   Genes: W0TJ01_KLUMD

573. MLCL (2-18:1, 3-16:1, 4-16:1):PC (1-18:1, 2-16:1) acyltransferase, mitochondrial membrane, EC 2.3.1.23
   monolysocardiolipin (2-18:1, 3-16:1, 4-16:1) + phosphatidylcholine (1-18:1, 2-16:1) → cardiolipin (1-16:1, 2-18:1, 3-16:1, 4-16:1) + 1-acylglycerophosphocholine (18:1)  (mitochondrial membrane)
   Genes: W0TJ01_KLUMD

574. MLCL (1-16:1, 2-18:1, 4-16:1):PC (1-16:0, 2-16:1) acyltransferase, mitochondrial membrane (reversible), EC 2.3.1.23
   cardiolipin (1-16:1, 2-18:1, 3-16:1, 4-16:1) + 1-acylglycerophosphocholine (16:0) → monolysocardiolipin (1-16:1, 2-18:1, 4-16:1) + phosphatidylcholine (1-16:0, 2-16:1)  (mitochondrial membrane)
   Genes: W0TJ01_KLUMD

575. MLCL (1-16:1, 2-18:1, 4-16:1):PC (1-16:1, 2-16:1) acyltransferase, mitochondrial membrane, EC 2.3.1.23
   monolysocardiolipin (1-16:1, 2-18:1, 4-16:1) + phosphatidylcholine (1-16:1, 2-16:1) → cardiolipin (1-16:1, 2-18:1, 3-16:1, 4-16:1) + 1-acylglycerophosphocholine (16:1)  (mitochondrial membrane)
   Genes: W0TJ01_KLUMD

576. MLCL (1-16:1, 2-18:1, 4-16:1):PC (1-16:1, 2-16:1) acyltransferase, mitochondrial membrane (reversible), EC 2.3.1.23
   cardiolipin (1-16:1, 2-18:1, 3-16:1, 4-16:1) + 1-acylglycerophosphocholine (16:1) → monolysocardiolipin (1-16:1, 2-18:1, 4-16:1) + phosphatidylcholine (1-16:1, 2-16:1)  (mitochondrial membrane)
   Genes: W0TJ01_KLUMD

577. MLCL (1-16:1, 2-18:1, 4-16:1):PC (1-18:0, 2-16:1) acyltransferase, mitochondrial membrane, EC 2.3.1.23
   monolysocardiolipin (1-16:1, 2-18:1, 4-16:1) + phosphatidylcholine (1-18:0, 2-16:1) → cardiolipin (1-16:1, 2-18:1, 3-16:1, 4-16:1) + 1-acylglycerophosphocholine (18:0)  (mitochondrial membrane)
   Genes: W0TJ01_KLUMD

578. MLCL (1-16:1, 2-18:1, 4-16:1):PC (1-18:0, 2-16:1) acyltransferase, mitochondrial membrane (reversible), EC 2.3.1.23
   cardiolipin (1-16:1, 2-18:1, 3-16:1, 4-16:1) + 1-acylglycerophosphocholine (18:0) → monolysocardiolipin (1-16:1, 2-18:1, 4-16:1) + phosphatidylcholine (1-18:0, 2-16:1)  (mitochondrial membrane)
   Genes: W0TJ01_KLUMD

579. MLCL (1-16:1, 2-18:1, 4-16:1):PC (1-18:1, 2-16:1) acyltransferase, mitochondrial membrane, EC 2.3.1.23
   monolysocardiolipin (1-16:1, 2-18:1, 4-16:1) + phosphatidylcholine (1-18:1, 2-16:1) → cardiolipin (1-16:1, 2-18:1, 3-16:1, 4-16:1) + 1-acylglycerophosphocholine (18:1)  (mitochondrial membrane)
   Genes: W0TJ01_KLUMD

580. MLCL (1-16:1, 2-18:1, 4-16:1):PC (1-18:1, 2-16:1) acyltransferase, mitochondrial membrane (reversible), EC 2.3.1.23
   cardiolipin (1-16:1, 2-18:1, 3-16:1, 4-16:1) + 1-acylglycerophosphocholine (18:1) → monolysocardiolipin (1-16:1, 2-18:1, 4-16:1) + phosphatidylcholine (1-18:1, 2-16:1)  (mitochondrial membrane)
   Genes: W0TJ01_KLUMD

581. MLCL (1-16:1, 2-18:1, 4-16:1):PC (1-16:0, 2-18:1) acyltransferase, mitochondrial membrane, EC 2.3.1.23
   monolysocardiolipin (1-16:1, 2-18:1, 4-16:1) + phosphatidylcholine (1-16:0, 2-18:1) → cardiolipin (1-16:1, 2-18:1, 3-18:1, 4-16:1) + 1-acylglycerophosphocholine (16:0)  (mitochondrial membrane)
   Genes: W0TJ01_KLUMD